Organism: Thermoflexibacter ruber. Proteins placed by automatic annotation (unreviewed entries).

Sub-pathway: 7,8-dihydroneopterin triphosphate from GTP
Step 1 of 1: GTP cyclohydrolase I (EC 3.5.4.16). Genes: folE (SAMN04488541_10602, A0A1I2JP36)
  GTP + H2O = 7,8-dihydroneopterin 3'-triphosphate + formate + H(+) [RHEA:17473]

Pathway: 7,8-dihydroneopterin triphosphate biosynthesis (cofactor biosynthesis) in Thermoflexibacter ruber.
